Pathway: Quorum sensing - Herbaspirillum rubrisubalbicans
KEGG pathway hrb02024
Organism: Herbaspirillum rubrisubalbicans (Prokaryotes > Bacteria > Betaproteobacteria > Herbaspirillum)
The steps and any description are KEGG's general ones. This genome's genes are matched to them by orthology.
Class: Cellular Processes > Cellular community - prokaryotes

Interactions and regulation (reference wiring, genes placed by orthology):
  Hrubri_4694 [glrK] activates dctD1 by phosphorylation.

Genes:
  hfq (Hrubri_2970): RNA chaperone Hfq protein [K03666]
  trpE (Hrubri_3858): anthranilate synthase component I protein [K01657; EC 4.1.3.27]
  trpG (Hrubri_3859): anthranilate synthase component II (glutamine amido-transferase) protein [K01658; EC 4.1.3.27]
  pmrI (Hrubri_2246): PmrI protein [K13061; EC 2.3.1.184]
  aroG (Hrubri_1248): 3-deoxy-D-arabino-heptulosonate 7-phosphate (DAHP) synthase protein [K01626; EC 2.5.1.54]
  Hrubri_4694: two-components sensor histidine kinase protein [K07711; EC 2.7.13.3]
  dctD1 (Hrubri_4692): two-components transcription regulator protein [K07715]
  flhD (Hrubri_3014): flagellar transcription activator protein [K02403]
  flhC (Hrubri_3013): flagellar transcription activator regulator protein [K02402]
  kdpE (Hrubri_3746): two component response regulator protein [K07667]
  Hrubri_0567: ABC-type Fe3+ transport system, periplasmic component protein [K02055]
  potD (Hrubri_0880): ABC-type spermidine/putrescine transport system, periplasmic protein [K02055]
  Hrubri_0568: ABC-type sulfate transport system, permease component protein [K02053]
  potC (Hrubri_0569): ABC-type spermidine/putrescine transport system, permease component II protein [K02053]
  potC (Hrubri_0878): ABC-type spermidine/putrescine transport system, permease component II protein [K02053]
  potH (Hrubri_0879): ABC-type spermidine/putrescine transport system, permease component I protein [K02054]
  potA (Hrubri_0570): ABC-type spermidine/putrescine transport systems, ATPase component protein [K02052]
  potA (Hrubri_0881): ABC-type spermidine/putrescine transport system, ATPase component protein [K02052]
  livK (Hrubri_0162): ABC-type branched-chain amino acid transport system, periplasmic component [K01999]
  livK (Hrubri_0189): ABC-type branched-chain amino acid transport system, periplasmic component protein [K01999]
  Hrubri_0758: hypothetical protein [K01999]
  livK (Hrubri_0801): ABC-type branched-chain amino acid transport system, periplasmic component protein [K01999]
  Hrubri_1160: ABC-type amino acid transport system, periplasmic component protein [K01999]
  livK (Hrubri_1508): ABC-type branched-chain amino acid transport system, periplasmic component protein [K01999]
  Hrubri_1514: ABC-type branched-chain amino acid transport systems periplasmic component, protein [K01999]
  livK (Hrubri_1547): ABC-type branched-chain amino acid transport system, periplasmic component protein [K01999]
  livK (Hrubri_1657): ABC-type branched-chain amino acid transport system, periplasmic component protein [K01999]
  livJ (Hrubri_2187): ABC-type branched-chain amino acid transport system, periplasmic component protein [K01999]
  Hrubri_2641: ABC-type amino acid transport system, periplasmic component protein [K01999]
  Hrubri_2952: ABC-type amino acid transport system, periplasmic component protein [K01999]
  Hrubri_3052: ABC-type branched-chain amino acid transport system, periplasmic component protein [K01999]
  Hrubri_3085: ABC-type branched-chain amino acid transport system,periplasmic component protein [K01999]
  Hrubri_3451: ABC-type branched-chain amino acid transport systems, periplasmic component, ATP binding cassette [K01999]
  livK (Hrubri_3485): Branched-chain amino acid ABC transporter periplasmic protein [K01999]
  livK (Hrubri_3902): ABC-type branched-chain amino acid transport system, periplasmic component protein [K01999]
  livK (Hrubri_3942): ABC-type branched-chain amino acid transport system, periplasmic component protein [K01999]
  Hrubri_3947: ABC-type branched-chain amino acid transport system, periplasmic component protein [K01999]
  Hrubri_3959: ABC-type branched-chain amino acid transport system, periplasmic component protein [K01999]
  Hrubri_3965: ABC-type branched-chain amino acid transport system, periplasmic component protein [K01999]
  Hrubri_4055: ABC-type branched-chain amino acid transport system, periplasmic component protein [K01999]
  Hrubri_4108: ABC-type branched-chain amino acid transporter, periplasmic protein [K01999]
  Hrubri_4379: ABC transporter substrate-binding protein [K01999]
  Hrubri_4586: ABC-type branched-chain amino acid transport system, periplasmic component protein [K01999]
  livK (Hrubri_4599): ABC-type branched-chain amino acid transport system, periplasmic component protein [K01999]
  Hrubri_4748: ABC-type amino acid transport system, periplasmic component protein [K01999]
  livH (Hrubri_0192): ABC-type branched-chain amino acid transport system, permease component [K01997]
  livH (Hrubri_0756): ABC-type branched-chain amino acid transport system, permease component protein [K01997]
  livH (Hrubri_0994): ABC-type branched-chain amino acid transport system, permease component protein [K01997]
  Hrubri_1161: ABC-type amino acid transport system, permease component protein [K01997]
  livH (Hrubri_1548): ABC-type branched-chain aminoacid transport system, permease component protein [K01997]
  livH (Hrubri_1658): ABC-type branched-chain amino acid transport system, permease component protein [K01997]
  livH (Hrubri_2126): ABC-type branched-chain amino acid transport system, permease component protein [K01997]
  livH (Hrubri_2188): ABC-type branched-chain amino acid transport system, permease component protein [K01997]
  Hrubri_2643: ABC-type amino acid transport system, permease component protein [K01997]
  Hrubri_2953: ABC-type amino acid transport system, permease component protein [K01997]
  livH (Hrubri_3452): Branched-chain amino acid ABC transporter permease [K01997]
  livH (Hrubri_3953): ABC-type branched-chain amino acid transport system, permease component protein [K01997]
  Hrubri_3966: ABC-type branched-chain amino acid transport system, permease component protein [K01997]
  livH (Hrubri_4053): ABC-type branched-chain amino acid transport system, permease component protein [K01997]
  livH (Hrubri_4382): branched-chain amino acid ABC transporter permease [K01997]
  livH (Hrubri_4600): ABC-type branched-chain amino acid transport system, permease component protein [K01997]
  Hrubri_4747: ABC-type branched-chain amino acid transport system, permease component protein [K01997]
  livM (Hrubri_0193): ABC-type branched-chain amino acid transport system, permease component [K01998]
  livM (Hrubri_0757): ABC-type branched-chain amino acid transport system, permease component protein [K01998]
  livM (Hrubri_0995): ABC-type branched-chain amino acid transport system, permease component protein [K01998]
  Hrubri_1162: ABC-type amino acid transport system, composite ATP-binding/permease components protein [K01995]
  livM (Hrubri_1549): ABC-type branched-chain amino acid transport system, permease component protein [K01998]
  livG (Hrubri_1659): ABC-type branched-chain amino acid transport system, ATPase component protein [K01995]
  livM (Hrubri_2127): ABC-type branched-chain amino acid transport system, permease component protein [K01998]
  Hrubri_2642: ABC-type amino acid transport system, permease component protein [K01998]
  Hrubri_2954: ABC-type amino acid transport system, permease component protein [K01998]
  livFGM (Hrubri_3453): ABC transporter system, composite ATP-binding/permease components protein [K01995]
  livM (Hrubri_3952): ABC-type branched-chain amino acid transport system, permease component protein [K01998]
  Hrubri_3967: ABC-type branched-chain amino acid transport system, permease component protein [K01995]
  livGM (Hrubri_4052): ABC-type branched-chain amino acid transport system, composite ATP-binding/permease components protein [K01995]
  Hrubri_4383: ABC-type branched-chain amino acid transport system, permease component [K01998]
  livM (Hrubri_4601): ABC-type branched-chain amino acid transport system, permease component protein [K01998]
  Hrubri_4746: ABC-type amino acid transport system, permease component protein [K01998]
  livG (Hrubri_0194): ABC-type branched-chain amino acid transport system, ATPase component [K01995]
  livG (Hrubri_0755): ABC-type branched-chain amino acid transport system, ATPase component protein [K01995]
  livG (Hrubri_0996): ABC-type branched-chain amino acid transport system, ATPase component protein [K01995]
  livG (Hrubri_1550): ABC-type branched-chain amino acid transport system, ATPase component protein [K01995]
  livG (Hrubri_2128): ABC-type branched-chain amino acid transport system, ATPase component protein [K01995]
  livG (Hrubri_2189): ABC-type branched-chain amino acid transport system, ATPase component protein [K01995]
  Hrubri_2644: ABC-type amino acid transport system protein, ATPase component protein [K01995]
  Hrubri_2955: ABC-type amino acid transport system, ATPase component protein [K01995]
  livG (Hrubri_3951): ABC-type branched-chain amino acid transport system, ATPase component protein [K01995]
  livG (Hrubri_4380): branched-chain amino acid ABC transporter ATPase [K01995]
  livG (Hrubri_4602): ABC-type branched-chain amino acid transport system, ATPase component protein [K01995]
  Hrubri_4750: ABC-type amino acid transport system, ATPase component protein [K01995]
  livF (Hrubri_0195): ABC-type branched-chain amino acid transport system, ATPase component [K01996]
  livF (Hrubri_0760): ABC-type branched-chain amino acid transport system, ATPase component protein [K01996]
  livF (Hrubri_0997): ABC-type branched-chain amino acid transport system, ATPase component protein [K01996]
  Hrubri_1163: ABC-type amino acid transport system, ATPase component protein [K01996]
  livF (Hrubri_1551): ABC-type branched-chain amino acid transport system, ATPase component protein [K01996]
  livF (Hrubri_1660): ABC-type branched-chain amino acid transport system, ATPase component protein [K01996]
  livF (Hrubri_2129): ABC-type branched-chain amino acid transport system, ATPase component protein [K01996]
  livF (Hrubri_2190): ABC-type branched-chain amino acid transport system, ATPase component protein [K01996]
  Hrubri_2640: ABC-type amino acid transport system, ATPase component protein [K01996]
  Hrubri_2956: ABC-type amino acid transport system, ATPase component protein [K01996]
  livF (Hrubri_3950): ABC-type branched-chain amino acid transport system, ATPase component protein [K01996]
  Hrubri_3968: ABC-type branched-chain amino acid transport system, ATPase component protein [K01996]
  livF (Hrubri_4051): ABC-type branched-chain amino acid transport system, ATPase component protein [K01996]
  Hrubri_4381: branched-chain amino acid ABC transporter ATPase [K01996]
  livF (Hrubri_4603): ABC-type branched-chain amino acid transport system, ATPase component protein [K01996]
  Hrubri_4749: ABC-type amino acid transport system, ATPase component protein [K01996]
  Hrubri_3059: hemagglutinin/hemolysin-related protein [K20276]
  Hrubri_4454: autotransporter adhesin protein [K20276]
  fadD (Hrubri_2645): long-chain acyl-CoA synthetase protein [K01897; EC 6.2.1.3]
  fadD (Hrubri_3826): long-chain-fatty-acid-CoA ligase protein [K01897; EC 6.2.1.3]
  Hrubri_1050: response regulator containing a CheY-like receiver domain and an HD-GYP domain [K13815]
  crp (Hrubri_4655): cyclic nucleotide-binding protein [K10914]
  ribA (Hrubri_4723): GTP cyclohydrolase II protein [K01497; EC 3.5.4.25]
  ribD (Hrubri_3631): bifunctional diaminohydroxyphosphoribosyl aminopyrimidine deaminase/5-amino-6-(5-phosphoribosylamino) uracil reductase [K11752; EC 3.5.4.26, 1.1.1.193]
  Hrubri_4402: acriflavin resistance lipoprotein A [K18306]
  acrB (Hrubri_4401): acriflavin resistance transmembrane protein [K18307]
  Hrubri_0480: drug efflux lipoprotein [K18139]
  Hrubri_1173: outer membrane drug efflux lipoprotein [K18139]
  Hrubri_1371: RND efflux system, outer membrane lipoprotein, NodT family protein [K18139]
  Hrubri_1695: outer membrane drug efflux lipoprotein [K18139]
  Hrubri_1989: RND efflux system, outer membrane lipoprotein, NodT family protein [K18139]
  yjcP (Hrubri_2158): outer membrane channel lipoprotein [K18139]
  Hrubri_2725: RND efflux system, outer membrane lipoprotein, NodT family protein [K18139]
  Hrubri_2788: RND efflux system, outer membrane lipoprotein, NodT family protein [K18139]
  tolC (Hrubri_3282): outer membrane multidrug resistance lipoprotein [K18139]
  Hrubri_3459: Outer membrane efflux protein [K18139]
  Hrubri_4546: outer membrane drug efflux lipoprotein [K18139]
  Hrubri_0937: dipeptide ABC transporter periplasmic peptide-binding protein [K02035]
  Hrubri_1377: ABC-type dipeptide transport system, periplasmic component protein [K02035]
  ddpA (Hrubri_1473): ABC-type dipeptide transport system, periplasmic component protein [K02035]
  ddpA (Hrubri_1726): ABC-type dipeptide transport system, periplasmic protein [K02035]
  Hrubri_2474: ABC-type nickel/dipeptide/oligopeptide-like import system protein [K02035]
  ddpA1 (Hrubri_3197): ABC-type dipeptide transport system, periplasmic component protein [K02035]
  Hrubri_3562: Dipeptide ABC transporter periplasmic peptide-binding protein [K02035]
  Hrubri_4004: ABC-type dipeptide transporter, periplasmic peptide-binding protein [K02035]
  ddpA (Hrubri_4667): ABC-type dipeptide/oligopeptide/nickel transport system, periplasmic component protein [K02035]
  Hrubri_0938: dipeptide/oligopeptide/nickel ABC transporter permease [K02033]
  Hrubri_1378: ABC-type dipeptide/oligopeptide/nickel transport system, permease component protein [K02033]
  dppB2 (Hrubri_1469): ABC-type peptide permease component protein [K02033]
  dppB1 (Hrubri_1725): ABC-type dipeptide/oligopeptide/nickel transport system, permease component protein [K02033]
  Hrubri_2473: ABC-type transporter, permease component [K02033]
  dppB1 (Hrubri_3196): ABC-type dipeptide/oligopeptide/nickel transport system, permease component protein [K02033]
  dppB (Hrubri_4666): ABC-type dipeptide/oligopeptide/nickel transport system, permease component protein [K02033]
  Hrubri_0939: dipeptide/oligopeptide/nickel ABC transporter permease [K02034]
  Hrubri_1379: ABC-type dipeptide/oligopeptide/nickel transport system, permease component protein [K02034]
  dppC2 (Hrubri_1470): ABC-type dipeptide/oligopeptide/nickel transport system, permease component protein [K02034]
  dppC (Hrubri_1724): ABC-type dipeptide/oligopeptide/nickel transport system, permease component protein [K02034]
  Hrubri_2472: ABC-type dipeptide/oligopeptide/nickel transport systems, permease component [K02034]
  dppC1 (Hrubri_3195): ABC-type dipeptide/oligopeptide/nickel transport system, permease component [K02034]
  dppC (Hrubri_4665): ABC-type dipeptide/oligopeptide/nickel transport system, permease component protein [K02034]
  Hrubri_0940: dipeptide/oligopeptide/nickel ABC transporter ATPase protein [K02031]
  Hrubri_1380: ABC-type transport system containing duplicated ATPase protein [K02031]
  dppD2 (Hrubri_1471): ABC-type dipeptide/oligopeptide transport system, ATPase component protein [K02031]
  Hrubri_1723: ABC-type transport system, duplicated ATPase component protein [K02031]
  Hrubri_2471: dipeptide/oligopeptide/nickel ABC transporter ATPase [K02031]
  dppD1 (Hrubri_3194): ABC-type dipeptide/oligopeptide/nickel transport system, ATPase component [K02031]
  dppD1 (Hrubri_4663): ABC-type dipeptide/oligopeptide/nickel transport system, ATPase component protein [K02031]
  dppF2 (Hrubri_1472): ABC-type oligopeptide transport system, ATPase component protein [K02032]
  dppF2 (Hrubri_1722): ABC-type oligopeptide transport system, ATPase component protein [K02032]
  dppF1 (Hrubri_3193): ABC-type oligopeptide transport system, ATPase component protein [K02032]
  Hrubri_4664: ABC-type dipeptide/oligopeptide/nickel transport system, ATPase component protein [K02032]
  yidC (Hrubri_4262): inner-membrane transmembrane protein [K03217]
  secE (Hrubri_0113): preprotein translocase SecE subunit transmembrane protein [K03073]
  Hrubri_1637: Preprotein translocase subunit SecG protein [K03075]
  secY (Hrubri_0147): preprotein translocase subunit SecY [K03076]
  yajC (Hrubri_1053): preprotein translocase transmembrane protein [K03210]
  secA (Hrubri_0322): preprotein translocase SecA subunit [K03070; EC 7.4.2.8]
  ftsY (Hrubri_4078): signal recognition particle GTPase involved in cell division protein [K03110]
  secB (Hrubri_0175): preprotein translocase subunit SecB [K03071]
  ffh (Hrubri_0353): signal recognition particle subunit SRP54 protein [K03106; EC 3.6.5.4]
  plcN (Hrubri_2689): non-hemolytic phospholipase C (phosphatidylcholine choline phospho hydrolase) signal peptide protein [K01114; EC 3.1.4.3]
  plcN (Hrubri_3787): phospholipase C protein [K01114; EC 3.1.4.3]
